Protein biosynthesis > ribosome biogenesis > rRNA biosynthesis > post-transcriptional rRNA modification > methylation > C/D small nucleolar ribonucleoprotein (snoRNP) rRNA methylation complex
Trifolium pratense, MapMan bin assignment (PLAZA 5.0)

Identifier: 17.1.1.2.1.5
Parent bin: Protein biosynthesis > ribosome biogenesis > rRNA biosynthesis > post-transcriptional rRNA modification > methylation
Child terms with annotated genes: Protein biosynthesis > ribosome biogenesis > rRNA biosynthesis > post-transcriptional rRNA modification > methylation > C/D small nucleolar ribonucleoprotein (snoRNP) rRNA methylation complex > methyltransferase component Nop1/fibrillarin (3); Protein biosynthesis > ribosome biogenesis > rRNA biosynthesis > post-transcriptional rRNA modification > methylation > C/D small nucleolar ribonucleoprotein (snoRNP) rRNA methylation complex > snoRNP scaffold component Nop56 (1); Protein biosynthesis > ribosome biogenesis > rRNA biosynthesis > post-transcriptional rRNA modification > methylation > C/D small nucleolar ribonucleoprotein (snoRNP) rRNA methylation complex > snoRNP scaffold component Nop58 (2); Protein biosynthesis > ribosome biogenesis > rRNA biosynthesis > post-transcriptional rRNA modification > methylation > C/D small nucleolar ribonucleoprotein (snoRNP) rRNA methylation complex > component Snu13 (2); Protein biosynthesis > ribosome biogenesis > rRNA biosynthesis > post-transcriptional rRNA modification > methylation > C/D small nucleolar ribonucleoprotein (snoRNP) rRNA methylation complex > auxiliary assembly component NUFIP (1)

Protein biosynthesis > ribosome biogenesis > rRNA biosynthesis > post-transcriptional rRNA modification > methylation > C/D small nucleolar ribonucleoprotein (snoRNP) rRNA methylation complex > methyltransferase component Nop1/fibrillarin (3):
- TPR.G2432
- TPR.G2435
- TPR.G9882

Protein biosynthesis > ribosome biogenesis > rRNA biosynthesis > post-transcriptional rRNA modification > methylation > C/D small nucleolar ribonucleoprotein (snoRNP) rRNA methylation complex > snoRNP scaffold component Nop56 (1):
TPR.G30017

Protein biosynthesis > ribosome biogenesis > rRNA biosynthesis > post-transcriptional rRNA modification > methylation > C/D small nucleolar ribonucleoprotein (snoRNP) rRNA methylation complex > snoRNP scaffold component Nop58 (2):
TPR.G6703, TPR.G23358

Protein biosynthesis > ribosome biogenesis > rRNA biosynthesis > post-transcriptional rRNA modification > methylation > C/D small nucleolar ribonucleoprotein (snoRNP) rRNA methylation complex > component Snu13 (2):
- TPR.G10722
- TPR.G21261

Protein biosynthesis > ribosome biogenesis > rRNA biosynthesis > post-transcriptional rRNA modification > methylation > C/D small nucleolar ribonucleoprotein (snoRNP) rRNA methylation complex > auxiliary assembly component NUFIP (1):
TPR.G33809
